# Oxidative phosphorylation - Celerinatantimonas diazotrophica
KEGG pathway cdiz00190
Organism: Celerinatantimonas diazotrophica (Prokaryotes > Bacteria > other Gammaproteobacteria > Celerinatantimonas)
Genes are placed on KEGG's reference pathway by orthology. The organism may not use every step.
Class: Metabolism > Energy metabolism

## Reactions
- Succinate + Quinone => Fumarate + Hydroquinone. Quinone + Succinate <=> Hydroquinone + Fumarate (R02164, EC 1.3.5.1). Catalysed by succinate dehydrogenase flavoprotein subunit: sdhA (CEDIAZO_01787); succinate dehydrogenase iron-sulfur subunit: sdhB (CEDIAZO_01788); succinate dehydrogenase cytochrome b subunit: sdhC (CEDIAZO_01785); succinate dehydrogenase membrane anchor subunit: sdhD (CEDIAZO_01786); succinate dehydrogenase flavoprotein subunit: frdA (CEDIAZO_03192); succinate dehydrogenase iron-sulfur subunit: frdB (CEDIAZO_03193); succinate dehydrogenase subunit C: frdC (CEDIAZO_03194).
- Ubiquinone + NADH + H+ => Ubiquinol + NAD+. Ubiquinone + NADH + H+ + 4 H+ <=> Ubiquinol + NAD+ + 4 H+ (R11945, EC 7.1.1.2). Catalysed by NADH-quinone oxidoreductase subunit A: ndhC (CEDIAZO_01601); NADH-quinone oxidoreductase subunit B: nuoB (CEDIAZO_01602); NADH-quinone oxidoreductase subunit E: nuoE (CEDIAZO_01604); NADH-quinone oxidoreductase subunit F: nuoF (CEDIAZO_01605); NADH-quinone oxidoreductase subunit G: nuoG (CEDIAZO_01606); NADH-quinone oxidoreductase subunit H: nuoH (CEDIAZO_01607); NADH-quinone oxidoreductase subunit I: nuoI (CEDIAZO_01608); NADH-quinone oxidoreductase subunit J: nuoJ (CEDIAZO_01609); NADH-quinone oxidoreductase subunit K: nuoK (CEDIAZO_01610); NADH-quinone oxidoreductase subunit L: nuoL_2 (CEDIAZO_01611); NADH-quinone oxidoreductase subunit M: nuoM (CEDIAZO_01612); NADH-quinone oxidoreductase subunit N: nuoN (CEDIAZO_01613); NADH-quinone oxidoreductase subunit C/D: nuoC (CEDIAZO_01603).

## Other genes on the map
- ndh (CEDIAZO_01770): NADH dehydrogenase [K03885; EC 1.6.5.9]

## Modules complete in this genome
- Fumarate reductase, prokaryotes (M00150)
- Cytochrome bd ubiquinol oxidase (M00153)
- NADH:quinone oxidoreductase, prokaryotes (M00144)
- Succinate dehydrogenase, prokaryotes (M00149)
- Cytochrome o ubiquinol oxidase (M00417)
- F-type ATPase, prokaryotes and chloroplasts (M00157)
